L-arginine biosynthesis in Esox lucius

Class: Amino-acid biosynthesis. Proteins placed by automatic annotation (unreviewed entries).

Sub-pathway: L-arginine from L-ornithine and carbamoyl phosphate
Step 2 of 3: argininosuccinate synthase (EC 6.3.4.5). Genes: ASS1 (A0A3P8YB09)
  L-citrulline + L-aspartate + ATP = 2-(N(omega)-L-arginino)succinate + AMP + diphosphate + H(+) [RHEA:10932]
